# Protein biosynthesis > organelle machinery > mitochondrial ribosome > large ribosomal subunit proteome > component mtRPL3

Organism: Elaeis guineensis
Source: MapMan bin assignment (PLAZA 5.0)

Genes assigned to this bin (2):
- p5.00_sc00188_p0001
- p5.00_sc01808_p0001

Identifier: 17.7.1.1.4
Parent bin: Protein biosynthesis > organelle machinery > mitochondrial ribosome > large ribosomal subunit proteome
